UMP biosynthesis via de novo pathway in Tachuris rubrigastra

Class: Pyrimidine metabolism. Proteins placed by automatic annotation (unreviewed entries).

Sub-pathway: orotate from (S)-dihydroorotate (quinone route)
Step 1 of 1: dihydroorotate dehydrogenase (quinone) (EC 1.3.5.2). Genes: Dhodh (TACRUB_R06203, A0A7K4VWR8)
  (S)-dihydroorotate + a quinone = orotate + a quinol [RHEA:30187]

Sub-pathway: UMP from orotate
Step 2 of 2: orotidine-5'-phosphate decarboxylase (EC 4.1.1.23); orotate phosphoribosyltransferase (EC 2.4.2.10). Genes: Umps (TACRUB_R04670, A0A7K4VX28)
  orotidine 5'-phosphate + H(+) = UMP + CO2 [RHEA:11596]
  orotidine 5'-phosphate + diphosphate = orotate + 5-phospho-alpha-D-ribose 1-diphosphate [RHEA:10380]
